# Gmds
Organism: Rattus norvegicus (translated from human by orthology)
Identifier: F7FFK9

Regulation collected from pathway and interaction resources:
Foxp3 regulates transcription of Gmds [HTRIdb; PMID 20554955]
Transcription factors without a cited paper, each regulates transcription of Gmds: Myc [ReMap, RegNetwork, TRED, DoRothEA confidence B]
Binding partners, no direction known: Gmds [HINT, HPRD, HuRI, IntAct; PMID 27434622, 30984471, 16189514, 25416956, 31515488, 32296183]; Ntaq1 [HuRI, IntAct; PMID 25416956, 32296183]